DTTP biosynthesis in Roseospirillum parvum

Class: Pyrimidine metabolism. Proteins placed by automatic annotation (unreviewed entries).

Member: thymidylate synthase (FAD) (EC 2.1.1.148). Genes: thyX (SAMN05421742_10485, A0A1G7ZED8)
  dUMP + (6R)-5,10-methylene-5,6,7,8-tetrahydrofolate + NADPH + H(+) = dTMP + (6S)-5,6,7,8-tetrahydrofolate + NADP(+) [RHEA:29043]
